A KEGG organism pathway
Organism: Microbacterium horticulturae (Prokaryotes > Bacteria > Actinomycetota > Microbacterium)
Projected from a reference pathway through KEGG orthologs, so not all of it need apply to this organism.
Only part of this genome's gene assignments is listed here.

## Genes
  rpoC (PU630_02295): DNA-directed RNA polymerase subunit beta' [K03046; EC 2.7.7.6]
  rpoZ (PU630_08285): DNA-directed RNA polymerase subunit omega [K03060; EC 2.7.7.6]

Name of this pathway: RNA polymerase - Microbacterium horticulturae
KEGG pathway mhot03020
Class: Genetic Information Processing > Transcription
